A KEGG organism pathway
Organism: Methylomonas rapida (Prokaryotes > Bacteria > other Gammaproteobacteria > Methylomonas)
Genes are placed on KEGG's reference pathway by orthology. The organism may not use every step.
Only part of this genome's gene assignments is listed here.

[Reactions]
* D-Glucose 1-phosphate => dTDP-glucose. dTTP + D-Glucose 1-phosphate <=> Diphosphate + dTDP-glucose (R02328, EC 2.7.7.24). Catalysed by glucose-1-phosphate thymidylyltransferase: rfbA (NM686_008760).
* dTDP-glucose => dTDP-4-oxo-6-deoxy-D-glucose. dTDP-glucose <=> dTDP-4-oxo-6-deoxy-D-glucose + H2O (R06513, EC 4.2.1.46). Catalysed by dTDP-glucose 4,6-dehydratase: rfbB (NM686_008750).

This pathway is Acarbose and validamycin biosynthesis - Methylomonas rapida.
KEGG pathway mrp00525
Class: Metabolism > Biosynthesis of other secondary metabolites
